Regulon: Csa03g038980 targets
Species: Camelina sativa
Database: PlantRegMap
Method: promoter motif matches that lie in conserved elements or pass the FunTFBS conservation filter

Targets with a functional binding site (FunTFBS) (72):
Csa01g007080, Csa02g026690, Csa02g061470, Csa02g070500, Csa03g010190, Csa03g028420, Csa03g032230, Csa03g038410, Csa03g047470, Csa03g059700, Csa04g038700, Csa04g046650, Csa04g046660, Csa04g067770, Csa05g020870, Csa05g025600, Csa05g035300, Csa05g085360, Csa05g087720, Csa05g095020, Csa06g022370, Csa06g036830, Csa06g040630, Csa06g041110, Csa07g004920,
Csa07g014930, Csa07g014940, Csa07g036620, Csa07g040130, Csa08g002130, Csa08g008940, Csa08g008950, Csa09g077530, Csa09g077540, Csa09g099370, Csa11g011970, Csa11g082230, Csa11g084610, Csa11g090590, Csa11g099230, Csa11g103400, Csa12g003490, Csa12g036270, Csa12g055310, Csa13g008820, Csa13g018650, Csa13g019550, Csa13g019560, Csa13g048650, Csa14g007840,
Csa14g008220, Csa14g027850, Csa14g048910, Csa14g061990, Csa15g001510, Csa15g003550, Csa15g064480, Csa16g057260, Csa17g010230, Csa17g033710, Csa17g041820, Csa17g051960, Csa17g071480, Csa17g092800, Csa17g094040, Csa18g035830, Csa18g039990, Csa19g005850, Csa19g010900, Csa19g018370, Csa20g024650, Csa20g024660
